Lipid metabolism > glycerolipid biosynthesis > phosphatidate > plastidial phosphatidate biosynthesis > glycerol-3-phosphate acyltransferase (ATS1)
Actinidia chinensis, MapMan bin assignment (PLAZA 5.0)

Identifier: 5.2.1.1.2
Parent bin: Lipid metabolism > glycerolipid biosynthesis > phosphatidate > plastidial phosphatidate biosynthesis

Genes assigned to this bin (2):
- Actinidia29340
- Actinidia01317
